DNA replication in Marisediminitalea alba

Class: Genetic information processing. Proteins placed by automatic annotation (unreviewed entries).

Member: ribonucleoside-diphosphate reductase (EC 1.17.4.1). Genes: C6Y40_14885 (A0A2S9V8L1)
  a 2'-deoxyribonucleoside 5'-diphosphate + [thioredoxin]-disulfide + H2O = a ribonucleoside 5'-diphosphate + [thioredoxin]-dithiol [RHEA:23252]
Other members. Genes: C6Y40_02885 (A0A2S9VFF1)
